Tetrahydrofolate biosynthesis in Sphingomonas ginsenosidivorax

Class: Cofactor biosynthesis. Proteins placed by automatic annotation (unreviewed entries).

Sub-pathway: 7,8-dihydrofolate from 2-amino-4-hydroxy-6-hydroxymethyl-7,8-dihydropteridine diphosphate and 4-aminobenzoate
Step 1 of 2: dihydropteroate synthase (EC 2.5.1.15). Genes: folP (FSB78_15500, A0A5C6UIA5)
  (7,8-dihydropterin-6-yl)methyl diphosphate + 4-aminobenzoate = 7,8-dihydropteroate + diphosphate [RHEA:19949]

Sub-pathway: 5,6,7,8-tetrahydrofolate from 7,8-dihydrofolate
Step 1 of 1: dihydrofolate reductase (EC 1.5.1.3). Genes: FSB78_13590 (A0A5C6UI23)
  (6S)-5,6,7,8-tetrahydrofolate + NADP(+) = 7,8-dihydrofolate + NADPH + H(+) [RHEA:15009]

Not placed at a step:
Other members. Genes: folK (FSB78_13925, A0A5C6UI86)
